A KEGG organism pathway
Organism: Empedobacter haloabium (Prokaryotes > Bacteria > Betaproteobacteria > unclassified Telluria group)
Genes are placed on KEGG's reference pathway by orthology. The organism may not use every step.

## Reactions
1-Acyl-sn-glycerol 3-phosphate => Phosphatidate. Phosphatidate + CoA <=> 1-Acyl-sn-glycerol 3-phosphate + Acyl-CoA (R02241, EC 2.3.1.51). Catalysed by 1-acyl-sn-glycerol-3-phosphate acyltransferase: E7V67_002845, E7V67_002910.
1-Acylglycerol => Glycerol. 1-Acylglycerol + H2O <=> Glycerol + Fatty acid (R01351, EC 3.1.1.23). Catalysed by acylglycerol lipase: E7V67_003160.
Glycerol => sn-Glycerol 3-phosphate. ATP + Glycerol <=> ADP + sn-Glycerol 3-phosphate (R00847, EC 2.7.1.30). Catalysed by glycerol kinase: glpK (E7V67_022570).
Acyl phosphate + sn-Glycerol 3-phosphate => 1-Acyl-sn-glycerol 3-phosphate. Acyl phosphate + sn-Glycerol 3-phosphate <=> 1-Acyl-sn-glycerol 3-phosphate + Orthophosphate (R12241, EC 2.3.1.275). Catalysed by acyl phosphate:glycerol-3-phosphate acyltransferase: plsY (E7V67_022735).
1,2-Diacyl-sn-glycerol => Phosphatidate. ATP + 1,2-Diacyl-sn-glycerol <=> ADP + Phosphatidate (R02240, EC 2.7.1.107). Catalysed by diacylglycerol kinase (ATP): E7V67_020965.
Digalactosyl-diacylglycerol => 1,2-Diacyl-3-beta-D-galactosyl-sn-glycerol. Digalactosyl-diacylglycerol + H2O <=> 1,2-Diacyl-3-beta-D-galactosyl-sn-glycerol + D-Galactose (R04470, EC 3.2.1.22). Catalysed by alpha-galactosidase: E7V67_018380.
D-Glyceraldehyde <=> D-Glycerate. D-Glyceraldehyde + NAD+ + H2O <=> D-Glycerate + NADH + H+ (R01752, EC 1.2.1.3). Catalysed by aldehyde dehydrogenase (NAD+): E7V67_004620, E7V67_022275.
D-Glycerate => 2-Phospho-D-glycerate. D-Glycerate + ATP <=> 2-Phospho-D-glycerate + ADP (R08572, EC 2.7.1.165). Catalysed by glycerate 2-kinase: E7V67_020005.
Glycerol <=> D-Glyceraldehyde. Glycerol + NADP+ <=> D-Glyceraldehyde + NADPH + H+ (R01041, EC 1.1.1.2). Catalysed by alcohol dehydrogenase (NADP+): E7V67_022520.
Acyl-[acyl-carrier protein] => Acyl phosphate. Acyl-[acyl-carrier protein] + Orthophosphate <=> Acyl phosphate + Acyl-carrier protein (R12240, EC 2.3.1.274). Catalysed by phosphate acyltransferase: plsX (E7V67_017265).

## Compounds on the reference map, across all species
UDP-glucose; Acyl-CoA; sn-Glycerol 3-phosphate; D-Glucose 1-phosphate; Glycerone phosphate; Glycerol; Fatty acid; Acyl-[acyl-carrier protein]; Glycerone; 3-Phospho-D-glycerate; D-Glycerate; Phosphatidate; Triacylglycerol; D-Glyceraldehyde; 2-Phospho-D-glycerate; 1,2-Diacyl-sn-glycerol; 1-Acyl-sn-glycerol 3-phosphate; 3-Hydroxypropanal; 1-Acylglycerol; Acyl phosphate; Propane-1,3-diol; 1,2-Diacyl-3-beta-D-galactosyl-sn-glycerol; 3-D-Glucosyl-1,2-diacylglycerol; 2-Acyl-3-O-(beta-D-galactosyl)-sn-glycerol; 1,2-Diacyl-3-[3-(alpha-D-N-acetylneuraminyl)-beta-D-galactosyl]-sn-glycerol; 3-beta-D-Galactosyl-sn-glycerol; Digalactosyl-diacylglycerol; Acyl1-monogalactosyl-diacylglycerol; Diglucosyldiacylglycerol; Glycerophosphoglycoglycerolipid; Lipoteichoic acid; 1,2-Diacyl-3-alpha-D-glucosyl-sn-glycerol; alpha-Kojibiosyldiacylglycerol; UDP-6-sulfoquinovose; Sulfoquinovosyldiacylglycerol; Glycerophosphoglycoglycerolipid; Lipoteichoic acid; 1,2-Diacyl-3-O-[beta-D-galactosyl-(1->6)-beta-D-galactosyl]-sn-glycerol

This pathway is Glycerolipid metabolism - Empedobacter haloabium.
KEGG pathway ehb00561
Class: Metabolism > Lipid metabolism

## Related pathways
Glycolysis / Gluconeogenesis; Fatty acid degradation; Glycerophospholipid metabolism
